Photosynthesis > calvin cycle > ribulose-1,5-bisphosphat carboxylase/oxygenase (RuBisCo) activity > RuBisCo assembly > auxiliary co-chaperone (CPN10)
Zoysia japonica ssp. nagirizaki, MapMan bin assignment (PLAZA 5.0)

Identifier: 1.2.1.2.3
Parent bin: Photosynthesis > calvin cycle > ribulose-1,5-bisphosphat carboxylase/oxygenase (RuBisCo) activity > RuBisCo assembly

Genes assigned to this bin (2):
- Zjn_sc00059.1.g00640.1.sm.mkhc
- Zjn_sc00053.1.g02920.1.sm.mkhc
